Organism: Limibacillus halophilus. Proteins placed by automatic annotation (unreviewed entries).

Sub-pathway: sulfite from sulfate
Step 1 of 3: sulfate adenylyltransferase (EC 2.7.7.4). Genes: cysD (FHR98_002901, A0A839T0B3)
  sulfate + ATP + H(+) = adenosine 5'-phosphosulfate + diphosphate [RHEA:18133]
Step 1 of 3: sulfate adenylyltransferase (EC 2.7.7.4); adenylyl-sulfate kinase (EC 2.7.1.25). Genes: cysN (FHR98_002902, A0A839SY95)
  sulfate + ATP + H(+) = adenosine 5'-phosphosulfate + diphosphate [RHEA:18133]
  adenosine 5'-phosphosulfate + ATP = 3'-phosphoadenylyl sulfate + ADP + H(+) [RHEA:24152]

Pathway: hydrogen sulfide biosynthesis (sulfur metabolism) in Limibacillus halophilus.
